A KEGG organism pathway
Organism: Bradyrhizobium betae (Prokaryotes > Bacteria > Alphaproteobacteria > Bradyrhizobium)
Derived from the reference map by orthology, which does not show that the pathway is active here.

[Genes]
  dnaQ (F8237_15415): DNA polymerase III subunit epsilon [K02342; EC 2.7.7.7]
  dnaE (F8237_31425): DNA polymerase III subunit alpha [K02337; EC 2.7.7.7]
  F8237_12520: DNA polymerase III subunit gamma/tau [K02343; EC 2.7.7.7]
  F8237_32920: DNA polymerase III subunit delta' [K02341; EC 2.7.7.7]
  F8237_15475: DNA polymerase III subunit delta [K02340; EC 2.7.7.7]
  F8237_01090: DNA polymerase III subunit chi [K02339; EC 2.7.7.7]
  F8237_14450: DNA polymerase III subunit beta [K02338; EC 2.7.7.7]
  F8237_01255: replicative DNA helicase [K02314; EC 5.6.2.3]
  F8237_09420: DNA primase [K02316; EC 2.7.7.101]
  F8237_32105: single-stranded DNA-binding protein [K03111]
  F8237_34720: single-stranded DNA-binding protein [K03111]
  F8237_35075: single-stranded DNA-binding protein [K03111]
  rnhA (F8237_11790): ribonuclease HI [K03469; EC 3.1.26.4]
  F8237_07275: ribonuclease HII [K03470; EC 3.1.26.4]
  polA (F8237_12625): DNA polymerase I [K02335; EC 2.7.7.7]
  ligA (F8237_23790): NAD-dependent DNA ligase LigA [K01972; EC 6.5.1.2]

This pathway is DNA replication - Bradyrhizobium betae.
KEGG pathway bbet03030
Class: Genetic Information Processing > Replication and repair
